# Chromatin organisation > nucleosome remodeling > ISWI chromatin remodeling complexes

Organism: Calamus simplicifolius
Source: MapMan bin assignment (PLAZA 5.0)

Chromatin organisation > nucleosome remodeling > ISWI chromatin remodeling complexes > shared ATPase component (CHR11/CHR17) (4):
CALSI_Maker00002766, CALSI_Maker00021272, CALSI_Maker00033936, CALSI_Maker00034455

Chromatin organisation > nucleosome remodeling > ISWI chromatin remodeling complexes > ISWI-CDM complex (2):
CALSI_Maker00013742, CALSI_Maker00038069

Chromatin organisation > nucleosome remodeling > ISWI chromatin remodeling complexes > ISWI-CRA complex (21):
CALSI_Maker00002799, CALSI_Maker00003813, CALSI_Maker00006996, CALSI_Maker00008414, CALSI_Maker00008994, CALSI_Maker00011461, CALSI_Maker00011466, CALSI_Maker00012665, CALSI_Maker00013728, CALSI_Maker00014163, CALSI_Maker00024135, CALSI_Maker00026149, CALSI_Maker00029866, CALSI_Maker00033195, CALSI_Maker00038404, CALSI_Maker00038416, CALSI_Maker00040756, CALSI_Maker00040767, CALSI_Maker00041183, CALSI_Maker00043619, CALSI_Maker00049167

Chromatin organisation > nucleosome remodeling > ISWI chromatin remodeling complexes > ISWI-CDD complex (9):
CALSI_Maker00004221 CALSI_Maker00004230 CALSI_Maker00010794 CALSI_Maker00011961 CALSI_Maker00023792 CALSI_Maker00026208 CALSI_Maker00038422 CALSI_Maker00038521 CALSI_Maker00047858

Identifier: 12.4.2
Parent bin: Chromatin organisation > nucleosome remodeling
Child terms with annotated genes: Chromatin organisation > nucleosome remodeling > ISWI chromatin remodeling complexes > shared ATPase component (CHR11/CHR17) (4); Chromatin organisation > nucleosome remodeling > ISWI chromatin remodeling complexes > ISWI-CDM complex (2); Chromatin organisation > nucleosome remodeling > ISWI chromatin remodeling complexes > ISWI-CRA complex (21); Chromatin organisation > nucleosome remodeling > ISWI chromatin remodeling complexes > ISWI-CDD complex (9)
